Organism: Ostreococcus lucimarinus
Source: OlucimarinusCyc enzyme list, placed on PMN pathways by enzyme name (computationally predicted pathway/genome database)

Reactions in order:
1. L-homoserine + ATP => H+ + O-phospho-L-homoserine + ADP (EC 2.7.1.39)
   enzyme: homoserine kinase, encoded by GWEUK.8.582.1
2. L-cysteine + O-phospho-L-homoserine => L-cystathionine + phosphate (EC 2.5.1.48)
   no enzyme is linked to this step in the database
3. L-cystathionine => 2-aminoprop-2-enoate + L-homocysteine (EC 4.4.1.8)
   no enzyme is linked to this step in the database
4. 2-aminoprop-2-enoate => 2-iminopropanoate (spontaneous)
5. 2-iminopropanoate + H2O => pyruvate + ammonium (EC 3.5.99.10; spontaneous)
   enzyme: 2-iminopropanoate deaminase, encoded by E_GWEUK.9.549.1, GWEUK.7.442.1
6. 5-methyltetrahydropteroyl tri-L-glutamate + L-homocysteine => tetrahydropteroyl tri-L-glutamate + L-methionine (EC 2.1.1.14)
   enzyme: methionine synthase, encoded by C_CHR_30022
   follows step 3

Genes (4): GWEUK.8.582.1, E_GWEUK.9.549.1, GWEUK.7.442.1, C_CHR_30022

Pathway name: L-methionine biosynthesis II (plants)

Identifier: PWY-702
Synonyms: L-methionine biosynthesis via O-phospho-homoserine
Pathway class: L-methionine De Novo Biosynthesis
Part of: superpathway of L-lysine, L-threonine and L-methionine biosynthesis II
Evidence in the reference record: computational

Summary (from the reference record of this pathway):
Methionine biosynthesis in plants differs from that in microorganisms. O-phospho-homoserine, instead of O-succinyl-homoserine, is the intermediate converting homoserine to cystathionine. Plants can utilize 5-methyltetrahydropteroyltriglutamate, S-methylmethionine, and S-adenosylmethionine as methyl donors in converting homocysteine to methionine.
